# C5-Branched dibasic acid metabolism - Streptomyces buecherae
KEGG pathway sby00660
Organism: Streptomyces buecherae (Prokaryotes > Bacteria > Actinomycetota > Streptomyces)
Projected from a reference pathway through KEGG orthologs, so not all of it need apply to this organism.
Class: Metabolism > Carbohydrate metabolism

Isoleucine biosynthesis, pyruvate => 2-oxobutanoate (module M00535, partly present):
(1) Pyruvate => (R)-2-Methylmalate. Reaction R07399. No gene is listed for this step.
(2) (R)-2-Methylmalate <=> 2-Methylmaleate. (R)-2-Methylmalate <=> 2-Methylmaleate + H2O (R03896, EC 4.2.1.35). Catalysed by 3-isopropylmalate/(R)-2-methylmalate dehydratase large subunit: leuC (H7H31_08145); 3-isopropylmalate/(R)-2-methylmalate dehydratase small subunit: leuD (H7H31_08140).
(3) 2-Methylmaleate <=> D-erythro-3-Methylmalate. 2-Methylmaleate + H2O <=> D-erythro-3-Methylmalate (R03898, EC 4.2.1.35). Catalysed by 3-isopropylmalate/(R)-2-methylmalate dehydratase large subunit: leuC; 3-isopropylmalate/(R)-2-methylmalate dehydratase small subunit: leuD.
(4) D-erythro-3-Methylmalate <=> 2-Oxobutanoate. 2-Oxobutanoate + CO2 + NADH + H+ <=> D-erythro-3-Methylmalate + NAD+ (R00994, EC 1.1.1.85). Catalysed by 3-isopropylmalate dehydrogenase: H7H31_08265.

Further reactions:
Pyruvate => (S)-2-Acetolactate. (S)-2-Acetolactate + CO2 <=> 2 Pyruvate (R00226, EC 2.2.1.6). Catalysed by acetolactate synthase I/II/III large subunit: H7H31_08325; acetolactate synthase I/III small subunit: ilvN (H7H31_08320).
Itaconate <=> Itaconyl-CoA. ATP + Itaconate + CoA <=> ADP + Orthophosphate + Itaconyl-CoA (R02404, EC 6.2.1.5). Catalysed by succinyl-CoA synthetase alpha subunit: sucD (H7H31_21000); succinyl-CoA synthetase beta subunit: sucC (H7H31_20995).
Itaconyl-CoA <=> Itaconate. Succinyl-CoA + Itaconate <=> Succinate + Itaconyl-CoA (R02407, EC 2.8.3.-). Catalysed by itaconate CoA-transferase: H7H31_01550.
(S)-2-Methylmalate <=> (3S)-Citramalyl-CoA. Succinyl-CoA + (S)-2-Methylmalate <=> Succinate + (3S)-Citramalyl-CoA (R03154, EC 2.8.3.22). Catalysed by itaconate CoA-transferase: H7H31_01550.
